Pyruvate metabolism in Slackia heliotrinireducens DSM 20476
Subsystem of EMBL GEMs Slackia heliotrinireducens DSM 20476, a genome-scale metabolic model of Slackia heliotrinireducens DSM 20476. It holds 7 reactions and 8 genes.
The model file names no subsystems; reactions are grouped by the subsystem or pathway that their identifiers have in BiGG, VMH, KEGG or MetaCyc, so a group may be only a fragment of its pathway.

1. Acetate kinase, EC 2.7.2.15
   Acetate + ATP <-> Acetyl phosphate + ADP  (cytosol)
   Genes: WP_012798352.1

2. Phosphotransacetylase, EC 2.3.1.8
   Acetyl-CoA + Phosphate <-> Acetyl phosphate + CoA  (cytosol)
   Genes: WP_012798260.1 or WP_012798355.1

3. Alcohol dehydrogenase (ethanol), EC 1.1.1.71
   Ethanol + NAD+ <-> Acetaldehyde + H+ + NADH  (cytosol)
   Genes: WP_012797282.1

4. Lactate racemase, EC 5.1.2.1
   L-Lactate <-> D-Lactate  (cytosol)
   Genes: WP_012799786.1

5. D-Lactaldehyde NAD+ oxidoreductase (glutathione-formylating)
   Reduced glutathione + D-Lactaldehyde + NAD+ <-> H+ + (R)-S-Lactoylglutathione + NADH  (cytosol)

6. Oxaloacetate decarboxylase, EC 4.1.1.3
   H+ + Oxaloacetate -> CO2 + Pyruvate  (cytosol)
   Genes: WP_012797957.1

7. Pyruvate formate lyase, EC 2.3.1.54
   CoA + Pyruvate -> Acetyl-CoA + Formate  (cytosol)
   Genes: WP_012798865.1 and WP_012798866.1

Genes: WP_012798352.1, WP_012797282.1, WP_012799786.1, WP_012797957.1, WP_012798865.1, WP_012798866.1, WP_012798260.1, WP_012798355.1